Methylglyoxal Metabolism in Micromonospora coxensis DSM 45161
Subsystem of EMBL GEMs Micromonospora coxensis DSM 45161, a genome-scale metabolic model of Micromonospora coxensis DSM 45161. It holds 4 reactions and 7 genes.
The model file names no subsystems; reactions are grouped by the subsystem or pathway that their identifiers have in BiGG, VMH, KEGG or MetaCyc, so a group may be only a fragment of its pathway.

1. Methylglyoxal synthase (MGSA), EC 4.2.3.3
   Dihydroxyacetone phosphate → Methylglyoxal + Phosphate  (cytosol)
   Genes: WP_088974673.1 (can also be spontaneous)

2. Aldose reductase (methylglyoxal) (ALR2), EC 1.1.1.-
   H+ + Methylglyoxal + NADPH → Acetol + NADP+  (cytosol)
   Genes: WP_088977580.1 or WP_088977656.1 or WP_088979008.1

3. Lactoylglutathione lyase (LGTHL), EC 4.4.1.5
   Reduced glutathione + Methylglyoxal → (R)-S-Lactoylglutathione  (cytosol)
   Genes: WP_088978179.1

4. Hydroxyacylglutathione hydrolase (GLYOX), EC 3.1.2.6
   H2O + (R)-S-Lactoylglutathione → Reduced glutathione + H+ + D-Lactate  (cytosol)
   Genes: WP_088974273.1 or WP_088978594.1

Genes: WP_088977580.1, WP_088977656.1, WP_088979008.1, WP_088974273.1, WP_088978594.1, WP_088978179.1, WP_088974673.1